Tetrahydrofolate biosynthesis in Deinococcus xianganensis

Class: Cofactor biosynthesis. Proteins placed by automatic annotation (unreviewed entries).

Sub-pathway: 2-amino-4-hydroxy-6-hydroxymethyl-7,8-dihydropteridine diphosphate from 7,8-dihydroneopterin triphosphate
Step 3 of 4: dihydroneopterin aldolase (EC 4.1.2.25). Genes: folB (GLX28_12370, A0A6I4YN62)
  7,8-dihydroneopterin = 6-hydroxymethyl-7,8-dihydropterin + glycolaldehyde [RHEA:10540]

Sub-pathway: 5,6,7,8-tetrahydrofolate from 7,8-dihydrofolate
Step 1 of 1: dihydrofolate reductase (EC 1.5.1.3). Genes: GLX28_01430 (A0A6I4Y7H4)
  (6S)-5,6,7,8-tetrahydrofolate + NADP(+) = 7,8-dihydrofolate + NADPH + H(+) [RHEA:15009]

Not placed at a step:
Other members. Genes: folK (GLX28_12375, A0A6I4YI14)
